One subsystem of Methylophilus_sp__Leaf414_SEED_model (roschlec/phdproject), a genome-scale metabolic model of Methylophilus sp. Leaf414: 3 reactions and 1 gene.
The model file names no subsystems; reactions are grouped by the subsystem or pathway that their identifiers have in BiGG, VMH, KEGG or MetaCyc, so a group may be only a fragment of its pathway.

1. L-Isoleucine:2-oxoglutarate aminotransferase, EC 2.6.1.42
   2-Oxoglutarate + L-Isoleucine <=> L-Glutamate + 3MOP  (cytosol_0)
   Genes: fig|6666666.367529.peg.1710

2. L-Valine:2-oxoglutarate aminotransferase, EC 2.6.1.42, 2.6.1.6
   2-Oxoglutarate + L-Valine <=> L-Glutamate + 3-Methyl-2-oxobutanoate  (cytosol_0)
   Genes: fig|6666666.367529.peg.1710

3. L-Leucine:2-oxoglutarate aminotransferase, EC 2.6.1.42, 2.6.1.6, 2.6.1.67
   2-Oxoglutarate + L-Leucine <=> L-Glutamate + 4MOP  (cytosol_0)
   Genes: fig|6666666.367529.peg.1710

Subsystem: Valine, leucine and isoleucine degradation